Pseudomonas chlororaphis (jmcamza/biotech-strains-gems): Central Metabolism
Organism: Pseudomonas chlororaphis
3 reactions and 6 genes.
The model file names no subsystems; reactions are grouped by the subsystem or pathway that their identifiers have in BiGG, VMH, KEGG or MetaCyc, so a group may be only a fragment of its pathway.

reaction | equation | compartment | EC | gene rule | PMID
Glycerol-3-phosphate dehydrogenase (FAD) | FAD + Glycerol 3-phosphate -> Dihydroxyacetone phosphate + FADH2 | cytosol | 1.1.99.5 | WP_016703438.1 | -
Inositol 2-dehydrogenase | Myo-Inositol + NAD+ -> H+ + NADH + 2-Inosose | cytosol | 1.1.1.18 | WP_038631775.1 or WP_038635289.1 | -
3-oxoacid CoA-transferase (Succinyl-CoA: acetoacetate) | Acetoacetate + Succinyl-CoA -> Acetoacetyl-CoA + Succinate | cytosol | 2.8.3.5 | WP_007920583.1 or WP_016703337.1 or WP_038635895.1 or (WP_007920583.1 and WP_016703337.1) | -

Genes: WP_016703438.1, WP_038631775.1, WP_038635289.1, WP_007920583.1, WP_016703337.1, WP_038635895.1